# Glutathione metabolism - Myotis brandtii (Brandt's bat)
KEGG pathway myb00480
Organism: Myotis brandtii (Brandt's bat) (Eukaryotes > Animals > Mammals > Chiroptera)
Genes are placed on KEGG's reference pathway by orthology. The organism may not use every step.
Class: Metabolism > Metabolism of other amino acids

Glutathione biosynthesis, glutamate => glutathione (module M00118, complete in this genome)
1) L-Glutamate => gamma-L-Glutamyl-L-cysteine. ATP + L-Glutamate + L-Cysteine <=> ADP + Orthophosphate + gamma-L-Glutamyl-L-cysteine (R00894, EC 6.3.2.2). Catalysed by glutamate---cysteine ligase catalytic subunit: GCLC (102259643); glutamate---cysteine ligase regulatory subunit: GCLM (102248575).
2) gamma-L-Glutamyl-L-cysteine => Glutathione. ATP + gamma-L-Glutamyl-L-cysteine + Glycine <=> ADP + Orthophosphate + Glutathione (R00497, EC 6.3.2.3). Catalysed by glutathione synthase: GSS (102241397).

Further reactions
  gamma-L-Glutamyl-L-cysteine => L-Cysteine + 5-Oxoproline. gamma-L-Glutamyl-L-cysteine <=> 5-Oxoproline + L-Cysteine (R02743, EC 4.3.2.9). Catalysed by gamma-glutamylcyclotransferase: GGCT (102257993).
  5-Oxoproline => L-Glutamate. ATP + 5-Oxoproline + 2 H2O <=> ADP + Orthophosphate + L-Glutamate (R00251, EC 3.5.2.9). Catalysed by 5-oxoprolinase (ATP-hydrolysing): OPLAH (102261173).
  NADPH + Glutathione disulfide => NADP+ + Glutathione. 2 Glutathione + NADP+ <=> Glutathione disulfide + NADPH + H+ (R00115, EC 1.8.1.7). Catalysed by glutathione reductase (NADPH): GSR (102255675).
  Glutathione => Glutathione disulfide. Hydrogen peroxide + 2 Glutathione <=> Glutathione disulfide + 2 H2O (R00274, EC 1.11.1.9). Catalysed by glutathione peroxidase: GPX3 (102238900), GPX1 (102244021), GPX5 (102251412), 102255417, GPX8 (102257119), GPX2 (102263947), GPX7 (102264145).
  Glutathione => Cys-Gly + L-Glutamate. Glutathione + H2O <=> Cys-Gly + L-Glutamate (R00494, EC 3.4.19.13). Catalysed by gamma-glutamyltranspeptidase / glutathione hydrolase: GGT7 (102241706), GGT6 (102259017); gamma-glutamyltranspeptidase / glutathione hydrolase / leukotriene-C4 hydrolase: GGT5 (102249132), GGT1 (102249421).
  Cys-Gly => Glycine + L-Cysteine. Cys-Gly + H2O <=> L-Cysteine + Glycine (R00899, EC 3.4.11.1, 3.4.11.2). Catalysed by aminopeptidase N: ANPEP (102239807); cytosol aminopeptidase: LAP3 (102255431).
  Glutathione + L-Amino acid => (5-L-Glutamyl)-L-amino acid + Cys-Gly. Glutathione + L-Amino acid <=> Cys-Gly + (5-L-Glutamyl)-L-amino acid (R01262, EC 2.3.2.2). Catalysed by gamma-glutamyltranspeptidase / glutathione hydrolase: GGT7, GGT6; gamma-glutamyltranspeptidase / glutathione hydrolase / leukotriene-C4 hydrolase: GGT5, GGT1.
  (5-L-Glutamyl)-L-amino acid <=> 5-Oxoproline + L-Amino acid (R03749, EC 4.3.2.9). Catalysed by gamma-glutamylcyclotransferase: GGCT.
  Glutathione => Glutathione disulfide. Insulin + 2 Glutathione <=> Reduced insulin + Glutathione disulfide (R02824, EC 1.8.4.2). Catalysed by protein-disulfide reductase (glutathione): TXNDC12 (102252702).
  Glutathione => Glutathione disulfide. Lipid hydroperoxide + 2 Glutathione <=> Lipid + Glutathione disulfide + 2 H2O (R03167, EC 1.11.1.12). Catalysed by phospholipid-hydroperoxide glutathione peroxidase: 102247160, GPX4 (102257806).
  RX + Glutathione => R-S-Glutathione. RX + Glutathione <=> Halide + R-S-Glutathione (R03522, EC 2.5.1.18). Catalysed by glutathione S-transferase: 102238668, 102238946, 102238985, 102239300, MGST1 (102241747), 102246134, MGST2 (102246169), 102248100, 102248228, GSTO2 (102252245), MGST3 (102252545), GSTO1 (102254226), 102254434, 102261516, 102262218, 102262531, 102263985; prostaglandin-H2 D-isomerase / glutathione transferase: HPGDS (102240667); glutathione S-transferase kappa 1: GSTK1 (102263382); glutathione S-transferase P: GSTP1 (102246313); glutathione transferase: LANCL1 (102262408).
  R-S-Glutathione => R-S-Cysteinylglycine + L-Glutamate. R-S-Glutathione + H2O <=> R-S-Cysteinylglycine + L-Glutamate (R03916, EC 2.3.2.2). Catalysed by gamma-glutamyltranspeptidase / glutathione hydrolase: GGT7, GGT6; gamma-glutamyltranspeptidase / glutathione hydrolase / leukotriene-C4 hydrolase: GGT5, GGT1.
  R-S-Cysteinylglycine => S-Substituted L-cysteine + Glycine. R-S-Cysteinylglycine + H2O <=> S-Substituted L-cysteine + Glycine (R04951, EC 3.4.11.1, 3.4.11.2). Catalysed by aminopeptidase N: ANPEP; cytosol aminopeptidase: LAP3.
  S-Substituted L-cysteine + Acetyl-CoA => S-Substituted N-acetyl-L-cysteine. Acetyl-CoA + S-Substituted L-cysteine <=> CoA + S-Substituted N-acetyl-L-cysteine (R04950, EC 2.3.1.80). Catalysed by N-acetyltransferase 8: NAT8B (102238886), 102258540, NAT8 (102264232).
  Glutathione => Glutathione disulfide. Protein dithiol + Glutathione disulfide <=> Protein disulfide + 2 Glutathione (R03915, EC 1.8.4.2). Catalysed by protein-disulfide reductase (glutathione): TXNDC12.
  Glutathione <=> Cys-Gly + 5-Oxoproline (R11861, EC 4.3.2.7). Catalysed by glutathione-specific gamma-glutamylcyclotransferase: CHAC2 (102247732), CHAC1 (102258279).
  Glutathione => Glutathione disulfide. 2 Glutathione + ROOH <=> Glutathione disulfide + H2O + ROH (R12578, EC 1.11.1.27). Catalysed by peroxiredoxin 6: 102259704, 102263613.
  Spermidine => Spermine. S-Adenosylmethioninamine + Spermidine <=> 5'-Methylthioadenosine + Spermine (R02869, EC 2.5.1.22). Catalysed by spermine synthase: 102251500, SMS (102257010).
  Tryparedoxin => Tryparedoxin disulfide. 2'-Deoxyribonucleoside diphosphate + Tryparedoxin disulfide + H2O <=> Ribonucleoside diphosphate + Tryparedoxin (R08363, EC 1.17.4.1). Catalysed by ribonucleoside-diphosphate reductase subunit M1: RRM1 (102262075); ribonucleoside-diphosphate reductase subunit M2: RRM2B (102239344), RRM2 (102255694).
  Trypanothione => Trypanothione disulfide. 2'-Deoxyribonucleoside diphosphate + Trypanothione disulfide + H2O <=> Ribonucleoside diphosphate + Trypanothione (R08364, EC 1.17.4.1). Catalysed by ribonucleoside-diphosphate reductase subunit M1: RRM1; ribonucleoside-diphosphate reductase subunit M2: RRM2B, RRM2.
  NADP+ => NADPH. Isocitrate + NADP+ <=> 2-Oxoglutarate + CO2 + NADPH + H+ (R00267, EC 1.1.1.42). Catalysed by isocitrate dehydrogenase: IDH2 (102238871), IDH1 (102243479).
  NADP+ => NADPH. 6-Phospho-D-gluconate + NADP+ <=> D-Ribulose 5-phosphate + CO2 + NADPH + H+ (R01528, EC 1.1.1.44). Catalysed by 6-phosphogluconate dehydrogenase: PGD (102263834).
  NADP+ => NADPH. beta-D-Glucose 6-phosphate + NADP+ <=> D-Glucono-1,5-lactone 6-phosphate + NADPH + H+ (R02736, EC 1.1.1.363, 1.1.1.49). Catalysed by glucose-6-phosphate 1-dehydrogenase: G6PD (102251499), 102259616.
  L-Ornithine => Putrescine. L-Ornithine <=> Putrescine + CO2 (R00670, EC 4.1.1.17). Catalysed by ornithine decarboxylase: 102241960, ODC1 (102244329), 102255435, 102257273, 102260824, 102263030.
  Putrescine => Spermidine. S-Adenosylmethioninamine + Putrescine <=> 5'-Methylthioadenosine + Spermidine (R01920, EC 2.5.1.16). Catalysed by spermidine synthase: SRM (102255614), 102255914.
  Cadaverine => Aminopropylcadaverine. S-Adenosylmethioninamine + Cadaverine <=> 5'-Methylthioadenosine + Aminopropylcadaverine (R08359, EC 2.5.1.16). Catalysed by spermidine synthase: SRM, 102255914.

Modules complete in this genome
  Glutathione biosynthesis, glutamate => glutathione (M00118)
